Starch and sucrose metabolism in Muribaculaceae bacterium sp6 (metagenomic species pangenome msp_0199)
Subsystem of Gut microbiome atlas model msp_0199, a genome-scale metabolic model of Muribaculaceae bacterium sp6 (metagenomic species pangenome msp_0199). It holds 17 reactions.
The model file names no subsystems; reactions are grouped by the subsystem or pathway that their identifiers have in BiGG, VMH, KEGG or MetaCyc, so a group may be only a fragment of its pathway.

- H2O + TRHL → 2 D-Glucose in the cytosol. alpha,alpha-Trehalose glucohydrolase (EC 3.2.1.28), no gene assigned.
- Maltose + Amylotriose ⇌ D-Glucose + Maltotetraose in the cytosol. Amylomaltase (maltotriose) (EC 2.4.1.25), no gene assigned.
- Maltose + Maltotetraose ⇌ D-Glucose + Maltopentaose in the cytosol. Amylomaltase (maltotetraose) (EC 2.4.1.25), no gene assigned.
- Maltose + Maltopentaose ⇌ D-Glucose + Maltohexaose in the cytosol. Amylomaltase (maltopentaose) (EC 2.4.1.25), no gene assigned.
- H2O + CELB → 2 beta-D-Glucose in the cytosol. beta-D-Glucoside glucohydrolase (EC 3.2.1.21), no gene assigned.
- H2O + CELB → 2 D-Glucose in the cytosol. 1,4-beta-D-Glucan glucohydrolase (EC 3.2.1.74, 3.2.1.21), no gene assigned.
- H2O + Trehalose 6-phosphate → D-Glucose + D-glucose-6-phosphate in the cytosol. alpha,alpha-Trehalose-6-phosphate phosphoglucohydrolase (EC 3.2.1.122, 3.2.1.93), no gene assigned.
- UDPglucuronate ⇌ UDPgalacturonate in the cytosol. UDPglucuronate 4-epimerase (EC 5.1.3.6), no gene assigned.
- beta-D-Glucose 1-phosphate ⇌ beta-D-Glucose 6-phosphate in the cytosol. beta-D-Glucose 1-phosphate 1,6-phosphomutase (EC 5.4.2.6), no gene assigned.
- H2O + 6-Phosphosucrose → D-glucose-6-phosphate + D-Fructose in the cytosol. Sucrose 6-phosphate fructohydrolase (EC 3.2.1.26), no gene assigned.
- H2O + Starch → D-Glucose + Amylose in the cytosol. Dextrin 6-alpha-D-glucanohydrolase (EC 3.2.1.33), no gene assigned.
- Phosphate + H+ + Starch ⇌ Glucose-1-phosphate + Amylose in the cytosol. 1,4-alpha-D-Glucan:orthophosphate alpha-D-glucosyltransferase (EC 2.4.1.1), no gene assigned.
- ATP + Glucose-1-phosphate ⇌ PPi + ADPglucose in the cytosol. ATP:alpha-D-glucose-1-phosphate adenyltransferase (EC 2.7.7.27), no gene assigned.
- H2O + Cyclomaltodextrin → Maltodextrin in the cytosol. Cyclomaltodextrin dextrin-hydrolase (decyclizing) (EC 3.2.1.54), no gene assigned.
- H2O + D-Glucoside → D-Glucose + ROH in the cytosol. D-Glucoside glucohydrolase (EC 3.2.1.21), no gene assigned.
- Starch → 4 D-Glucose + Maltose in the cytosol. 1,4-alpha-D-Glucan maltohydrolase (EC 3.2.1.2), no gene assigned.
- H2O + Maltose → 2 D-Glucose in the cytosol. alpha-D-Glucoside glucohydrolase (EC 3.2.1.20), no gene assigned.